Citrate cycle (TCA cycle) - Euwallacea similis
KEGG pathway esim00020
Organism: Euwallacea similis (Eukaryotes > Animals > Insects > Coleoptera)
Derived from the reference map by orthology, which does not show that the pathway is active here.
Class: Metabolism > Carbohydrate metabolism

Citrate cycle (TCA cycle, Krebs cycle) (module M00009, complete in this genome):
(1) Acetyl-CoA + Oxaloacetate <=> Citrate. Citrate + CoA <=> Acetyl-CoA + H2O + Oxaloacetate (R00351, EC 2.3.3.1). Catalysed by citrate synthase: 136412439, kdn (136419514).
(2) Citrate <=> Isocitrate. Citrate <=> cis-Aconitate + H2O (R01325, EC 4.2.1.3). Catalysed by aconitate hydratase: 136416880, 136418416; aconitate hydratase A / 2-methylisocitrate dehydratase: 136412405. Then: Isocitrate <=> cis-Aconitate + H2O (R01900, EC 4.2.1.3). Catalysed by aconitate hydratase: 136416880, 136418416; aconitate hydratase A / 2-methylisocitrate dehydratase: 136412405. Alternatively: Citrate <=> Isocitrate (R01324, EC 4.2.1.3). Catalysed by aconitate hydratase: 136416880, 136418416; aconitate hydratase A / 2-methylisocitrate dehydratase: 136412405.
(3) Isocitrate => 2-Oxoglutarate. Isocitrate + NADP+ <=> Oxalosuccinate + NADPH + H+ (R01899, EC 1.1.1.42). Catalysed by isocitrate dehydrogenase: Idh (136408311), 136412502, 136418461. Then: Oxalosuccinate <=> 2-Oxoglutarate + CO2 (R00268, EC 1.1.1.42). Catalysed by isocitrate dehydrogenase: Idh, 136412502, 136418461. Alternatively: Isocitrate + NADP+ <=> 2-Oxoglutarate + CO2 + NADPH + H+ (R00267, EC 1.1.1.42). Catalysed by isocitrate dehydrogenase: Idh, 136412502, 136418461. Alternatively: Isocitrate + NAD+ <=> 2-Oxoglutarate + CO2 + NADH + H+ (R00709, EC 1.1.1.41). Catalysed by isocitrate dehydrogenase (NAD+): Idh3a (136408093), Idh3g (136409718), Idh3b (136413582), 136414674.
(4) 2-Oxoglutarate + Enzyme N6-(lipoyl)lysine => [Dihydrolipoyllysine-residue succinyltransferase] S-succinyldihydrolipoyllysine. 2-Oxoglutarate + Thiamin diphosphate <=> 3-Carboxy-1-hydroxypropyl-ThPP + CO2 (R00621, EC 1.2.4.2). Catalysed by 2-oxoglutarate dehydrogenase E1 component: Nc73EF (136418549). Then: 3-Carboxy-1-hydroxypropyl-ThPP + Enzyme N6-(lipoyl)lysine <=> [Dihydrolipoyllysine-residue succinyltransferase] S-succinyldihydrolipoyllysine + Thiamin diphosphate (R03316, EC 1.2.4.2). Catalysed by 2-oxoglutarate dehydrogenase E1 component: Nc73EF. Alternatively: 2-Oxoglutarate + Enzyme N6-(lipoyl)lysine <=> [Dihydrolipoyllysine-residue succinyltransferase] S-succinyldihydrolipoyllysine + CO2 (R01700, EC 1.2.4.2). Catalysed by 2-oxoglutarate dehydrogenase E1 component: Nc73EF.
(5) [Dihydrolipoyllysine-residue succinyltransferase] S-succinyldihydrolipoyllysine <=> Succinyl-CoA + Enzyme N6-(dihydrolipoyl)lysine. Succinyl-CoA + Enzyme N6-(dihydrolipoyl)lysine <=> CoA + [Dihydrolipoyllysine-residue succinyltransferase] S-succinyldihydrolipoyllysine (R02570, EC 2.3.1.61). Catalysed by 2-oxoglutarate dehydrogenase E2 component (dihydrolipoamide succinyltransferase): 136411122, 136412408.
(6) Enzyme N6-(dihydrolipoyl)lysine <=> Enzyme N6-(lipoyl)lysine. Enzyme N6-(dihydrolipoyl)lysine + NAD+ <=> Enzyme N6-(lipoyl)lysine + NADH + H+ (R07618, EC 1.8.1.4). Catalysed by dihydrolipoyl dehydrogenase: 136412519, 136420079.
(7) Succinyl-CoA <=> Succinate. GTP + Succinate + CoA <=> GDP + Orthophosphate + Succinyl-CoA (R00432, EC 6.2.1.4). Catalysed by succinyl-CoA synthetase alpha subunit: Scsalpha1 (136417220); succinyl-CoA synthetase beta subunit: 136412477, ScsbetaG (136414890), ScsbetaA (136418064). Alternatively: ITP + Succinate + CoA <=> IDP + Orthophosphate + Succinyl-CoA (R00727, EC 6.2.1.4). Catalysed by succinyl-CoA synthetase alpha subunit: Scsalpha1; succinyl-CoA synthetase beta subunit: 136412477, ScsbetaG, ScsbetaA.
(8) Succinate <=> Fumarate. Quinone + Succinate <=> Hydroquinone + Fumarate (R02164, EC 1.3.5.1). Catalysed by succinate dehydrogenase (ubiquinone) flavoprotein subunit: SdhA (136408810); succinate dehydrogenase (ubiquinone) iron-sulfur subunit: SdhB (136416660); succinate dehydrogenase (ubiquinone) cytochrome b560 subunit: 136416654; succinate dehydrogenase (ubiquinone) membrane anchor subunit: SdhD (136408411).
(9) Fumarate <=> (S)-Malate. (S)-Malate <=> Fumarate + H2O (R01082, EC 4.2.1.2). Catalysed by fumarate hydratase, class II: 136410201, 136412521.
(10) (S)-Malate <=> Oxaloacetate. (S)-Malate + NAD+ <=> Oxaloacetate + NADH + H+ (R00342, EC 1.1.1.37). Catalysed by malate dehydrogenase: Mdh1 (136416287); malate dehydrogenase: Mdh2 (136418441).

Pyruvate oxidation, pyruvate => acetyl-CoA (module M00307, complete in this genome):
(1) Pyruvate + Thiamin diphosphate => 2-(alpha-Hydroxyethyl)thiamine diphosphate. Pyruvate + Thiamin diphosphate <=> 2-(alpha-Hydroxyethyl)thiamine diphosphate + CO2 (R00014, EC 1.2.4.1). Catalysed by pyruvate dehydrogenase E1 component subunit alpha: 136412744, 136414339; pyruvate dehydrogenase E1 component subunit beta: Pdhb (136410265), 136412653.
(2) 2-(alpha-Hydroxyethyl)thiamine diphosphate + Enzyme N6-(lipoyl)lysine <=> [Dihydrolipoyllysine-residue acetyltransferase] S-acetyldihydrolipoyllysine + Thiamin diphosphate (R03270, EC 1.2.4.1). Catalysed by pyruvate dehydrogenase E1 component subunit alpha: 136412744, 136414339; pyruvate dehydrogenase E1 component subunit beta: Pdhb, 136412653.
(3) [Dihydrolipoyllysine-residue acetyltransferase] S-acetyldihydrolipoyllysine <=> Acetyl-CoA + Enzyme N6-(dihydrolipoyl)lysine. Acetyl-CoA + Enzyme N6-(dihydrolipoyl)lysine <=> CoA + [Dihydrolipoyllysine-residue acetyltransferase] S-acetyldihydrolipoyllysine (R02569, EC 2.3.1.12). Catalysed by pyruvate dehydrogenase E2 component (dihydrolipoyllysine-residue acetyltransferase): muc (136410261), 136412451.
* Alternative to steps 1-3: Pyruvate => Acetyl-CoA. Pyruvate + CoA + NAD+ <=> Acetyl-CoA + CO2 + NADH + H+ (R00209, EC 1.2.1.104). Catalysed by pyruvate dehydrogenase E1 component subunit alpha: 136412744, 136414339; pyruvate dehydrogenase E1 component subunit beta: Pdhb, 136412653; dihydrolipoyl dehydrogenase: 136412519, 136420079; pyruvate dehydrogenase E2 component (dihydrolipoyllysine-residue acetyltransferase): muc, 136412451.
(4) Enzyme N6-(dihydrolipoyl)lysine <=> Enzyme N6-(lipoyl)lysine. Reaction R07618 (136412519, 136420079), as in step 6 of module M00009.

Further reactions:
* Acetyl-CoA + Oxaloacetate <=> Citrate. ATP + Citrate + CoA <=> ADP + Orthophosphate + Acetyl-CoA + Oxaloacetate (R00352, EC 2.3.3.8). Catalysed by ATP citrate (pro-S)-lyase: ATPCL (136412685).
* Oxaloacetate => Phosphoenolpyruvate. GTP + Oxaloacetate <=> GDP + Phosphoenolpyruvate + CO2 (R00431, EC 4.1.1.32). Catalysed by phosphoenolpyruvate carboxykinase (GTP): 136411206.
* Oxaloacetate => Phosphoenolpyruvate. ITP + Oxaloacetate <=> IDP + Phosphoenolpyruvate + CO2 (R00726, EC 4.1.1.32). Catalysed by phosphoenolpyruvate carboxykinase (GTP): 136411206.
* Pyruvate => Oxaloacetate. ATP + Pyruvate + HCO3- <=> ADP + Orthophosphate + Oxaloacetate (R00344, EC 6.4.1.1). Catalysed by pyruvate carboxylase: PCB (136412887).

Other genes on the map:
* 136412535

Modules complete in this genome:
* Citrate cycle, first carbon oxidation, oxaloacetate => 2-oxoglutarate (M00010)
* Citrate cycle, second carbon oxidation, 2-oxoglutarate => oxaloacetate (M00011)
* Gluconeogenesis, oxaloacetate => fructose-6P (M00003)
* Citrate cycle (TCA cycle, Krebs cycle) (M00009)
* Pyruvate oxidation, pyruvate => acetyl-CoA (M00307)
